AGORA2 Enterococcus raffinosus ATCC 49464: Aminosugar metabolism
Organism: Enterococcus raffinosus ATCC 49464
13 reactions and 19 genes.

1. Hexosaminidase, EC 3.2.1.52
   N,N-diacetylchitobiose + H2O ⇌ 2 N-acetyl-D-glucosamine  (cytosol)
   Genes: UAK_RS11060

2. UDP-N-Acetylglucosamine Diphosphorylase, EC 2.7.7.23
   N-Acetyl-D-glucosamine 1-phosphate + H+ + UTP → Diphosphate + UDP-N-acetyl-alpha-D-glucosamine(2-)  (cytosol)
   Genes: UAK_RS20035 and UAK_RS20035

3. UDP-N-acetylglucosamine 2-epimerase, EC 5.1.3.14
   UDP-N-acetyl-alpha-D-glucosamine(2-) ⇌ UDP-N-acetyl-D-mannosamine  (cytosol)
   Genes: UAK_RS02985 or UAK_RS03805 or UAK_RS09410

4. beta-1,4-N-acetylmannosaminyltransferase, EC 2.4.1.187
   UDP-N-acetyl-D-mannosamine + Undecaprenyl diphospho N-acetyl-glucosamine ⇌ N-Acetyl-beta-D-mannosaminyl-1,4-N-acetyl-D- glucosaminyldiphosphoundecaprenol + H+ + UDP  (cytosol)
   Genes: UAK_RS03765

5. UDP-N-acetyl-D-glucosamine 2-epimerase (Hydrolysis), EC 3.2.1.183, 5.1.3.14, 5.1.3.7
   H2O + UDP-N-acetyl-alpha-D-glucosamine(2-) ⇌ N-acetyl-D-mannosamine + H+ + UDP  (cytosol)
   Genes: UAK_RS09410 or UAK_RS03805 or UAK_RS02985

6. N-Acetyl-D-Mannosamine Kinase, EC 2.7.1.60
   N-acetyl-D-mannosamine + ATP → N-acetyl-D-mannosamine 6-phosphate(2-) + ADP + H+  (cytosol)
   Genes: UAK_RS03015

7. N-acetylmannosamine 6-phosphate epimerase, EC 5.1.3.9
   N-acetyl-D-mannosamine 6-phosphate(2-) ⇌ N-acetyl-D-glucosamine 6-phosphate(2-)  (cytosol)
   Genes: UAK_RS10980 or UAK_RS11430

8. N-Acetylglucosamine-6-Phosphate Deacetylase, EC 3.5.1.25
   N-acetyl-D-glucosamine 6-phosphate(2-) + H2O → Acetate + D-Glucosamine 6-phosphate  (cytosol)
   Genes: UAK_RS06715

9. Glucosamine-6-Phosphate Deaminase, EC 3.5.99.6
   D-Glucosamine 6-phosphate + H2O → D-Fructose 6-phosphate + Ammonium  (cytosol)
   Genes: UAK_RS13165 or UAK_RS12330

10. Glutamine-Fructose-6-Phosphate Transaminase, EC 2.6.1.16
   D-Fructose 6-phosphate + L-glutamine → D-Glucosamine 6-phosphate + L-glutamate  (cytosol)
   Genes: UAK_RS08370

11. UDP-N-Acetylglucosamine 4-Epimerase, EC 5.1.3.7
   UDP-N-acetyl-alpha-D-glucosamine(2-) ⇌ UDP-N-acetyl-D-galactosamine(2-)  (cytosol)
   Genes: UAK_RS05295 or UAK_RS13950 or UAK_RS13545

12. UDP-N-acetylglucosamine 1-carboxyvinyltransferase (EC 2.5.1.7)
   Phosphoenolpyruvate + UDP-N-acetyl-alpha-D-glucosamine(2-) ⇌ phosphate + UDP-N-acetyl-3-O-(1-carboxyvinyl)-D-glucosamine  (cytosol)
   Genes: UAK_RS17505 or UAK_RS05965

13. UDPgalactopyranose mutase, EC 5.4.99.9
   UDP-D-galactose(2-) → UDP-D-galacto-1,4-furanose  (cytosol)
   Genes: UAK_RS04390

Genes: UAK_RS06715, UAK_RS11060, UAK_RS10980, UAK_RS11430, UAK_RS03015, UAK_RS13165, UAK_RS12330, UAK_RS08370, UAK_RS03765, UAK_RS02985, UAK_RS03805, UAK_RS09410, UAK_RS05295, UAK_RS13950, UAK_RS13545, UAK_RS17505, UAK_RS05965, UAK_RS20035, UAK_RS04390